Organism: Ehrlichia ruminantium str. Welgevonden. Proteins placed by automatic annotation (unreviewed entries).

Sub-pathway: AMP from ADP
Step 1 of 1: adenylate kinase (EC 2.7.4.3). Genes: adk (ERWE_CDS_06180, A0A0H3M1I4)
  AMP + ATP = 2 ADP [RHEA:12973]

Pathway: AMP biosynthesis via salvage pathway (purine metabolism) in Ehrlichia ruminantium str. Welgevonden.
